Organism: Pseudoalteromonas caenipelagi. Proteins placed by automatic annotation (unreviewed entries).

Member: phosphatidylglycerol--prolipoprotein diacylglyceryl transferase (EC 2.5.1.145). Genes: lgt (HG263_09380, A0A849VBJ8)
  L-cysteinyl-[prolipoprotein] + a 1,2-diacyl-sn-glycero-3-phospho-(1'-sn-glycerol) = an S-1,2-diacyl-sn-glyceryl-L-cysteinyl-[prolipoprotein] + sn-glycerol 1-phosphate + H(+) [RHEA:56712]

Pathway: lipoprotein biosynthesis (diacylglyceryl transfer) (protein modification) in Pseudoalteromonas caenipelagi.
